Methanofuran biosynthesis in Candidatus Methanoperedens nitratireducens

Class: Cofactor biosynthesis. Proteins placed by automatic annotation (unreviewed entries).

Member: tyrosine decarboxylase (EC 4.1.1.25); aspartate 1-decarboxylase (EC 4.1.1.11). Genes: mfnA (MNV_2430002, A0A0P8E141)
  L-tyrosine + H(+) = tyramine + CO2 [RHEA:14345]
  L-aspartate + H(+) = beta-alanine + CO2 [RHEA:19497]
Member: aspartate 1-decarboxylase (EC 4.1.1.11); tyrosine decarboxylase (EC 4.1.1.25). Genes: mfnA (ANME2D_01719, A0A062V6V5), mfnA (MNV_1310013, A0A284VKD3)
  L-aspartate + H(+) = beta-alanine + CO2 [RHEA:19497]
  L-tyrosine + H(+) = tyramine + CO2 [RHEA:14345]
Member: (5-formylfuran-3-yl)methyl phosphate synthase (EC 4.2.3.153). Genes: mfnB (ANME2D_00936, A0A062V7I8), mfnB (MNV_920027, A0A284VU98)
  2 D-glyceraldehyde 3-phosphate = 4-(hydroxymethyl)-2-furancarboxaldehyde phosphate + phosphate + 2 H2O [RHEA:43536]
